Organism: Polaromonas vacuolata. Proteins placed by automatic annotation (unreviewed entries).

Sub-pathway: 2-hydroxy-3-oxobutyl phosphate from D-ribulose 5-phosphate
Step 1 of 1: 3,4-dihydroxy-2-butanone-4-phosphate synthase (EC 4.1.99.12). Genes: ribBA (HC248_01115, A0A6H2H7H5)
  D-ribulose 5-phosphate = (2S)-2-hydroxy-3-oxobutyl phosphate + formate + H(+) [RHEA:18457]

Sub-pathway: 5-amino-6-(D-ribitylamino)uracil from GTP
Step 2 of 4: diaminohydroxyphosphoribosylaminopyrimidine deaminase (EC 3.5.4.26); 5-amino-6-(5-phosphoribosylamino)uracil reductase (EC 1.1.1.193). Genes: ribD (HC248_01117, A0A6H2H8B5)
  2,5-diamino-6-hydroxy-4-(5-phosphoribosylamino)-pyrimidine + H2O + H(+) = 5-amino-6-(5-phospho-D-ribosylamino)uracil + NH4(+) [RHEA:21868]
  5-amino-6-(5-phospho-D-ribitylamino)uracil + NADP(+) = 5-amino-6-(5-phospho-D-ribosylamino)uracil + NADPH + H(+) [RHEA:17845]

Sub-pathway: riboflavin from 2-hydroxy-3-oxobutyl phosphate and 5-amino-6-(D-ribitylamino)uracil
Step 1 of 2: 6,7-dimethyl-8-ribityllumazine synthase (EC 2.5.1.78). Genes: ribH (HC248_01114, A0A6H2H7H3)
  (2S)-2-hydroxy-3-oxobutyl phosphate + 5-amino-6-(D-ribitylamino)uracil = 6,7-dimethyl-8-(1-D-ribityl)lumazine + phosphate + 2 H2O + H(+) [RHEA:26152]

Pathway: riboflavin biosynthesis (cofactor biosynthesis) in Polaromonas vacuolata.
